Amino acid metabolism > biosynthesis > glutamate family > histidine > histidinol-phosphate aminotransferase
Chenopodium quinoa, MapMan bin assignment (PLAZA 5.0)

Identifier: 4.1.1.2.7
Parent bin: Amino acid metabolism > biosynthesis > glutamate family > histidine

Genes assigned to this bin (2):
- LOC110714170 (histidinol-phosphate aminotransferase, chloroplastic-like)
- LOC110725264 (histidinol-phosphate aminotransferase, chloroplastic-like)
